A KEGG organism pathway
Organism: Theileria annulata (Eukaryotes > Protists > Alveolates > Apicomplexans)
Projected from a reference pathway through KEGG orthologs, so not all of it need apply to this organism.

Genes
* TA10185: ribosomal protein S2, putative [K02998]
* TA15065: ribosomal protein S2, putative [K02981]
* TA08340: 40S ribosomal protein S3, putative [K02985]
* TA17795: 40s ribosomal protein s3a, putative [K02984]
* TA10515: 40s ribosomal protein s4, putative [K02987]
* TA17380: 40S ribosomal protein S5, putative [K02989]
* TA13460: 40S ribosomal subunit protein S6, putative [K02991]
* TA11270: 40S ribosomal protein S7 (RPS7), putative [K02993]
* TA16000: 40S ribosomal protein S8, putative [K02995]
* TA07790: 40S ribosomal protein S9, putative [K02997]
* TA11305: 40S ribosomal protein S10, putative [K02947]
* TA12390: 40S ribosomal protein S11, putative [K02949]
* TA17900: 40S ribosomal protein s12, putative [K02951]
* TA20545: ribosomal protein s15, putative [K02953]
* TA07590: 40S ribosomal protein S11, putative [K02955]
* TA17310: 40s ribosomal protein s15, putative [K02958]
* TA13900: 40s ribosomal protein s15a, putative [K02957]
* TA19385: 40s ribosomal protein s16, putative [K02960]
* TA21115: ribosomal protein s18, putative [K02964]
* TA17895: 40S ribosomal protein s19, putative [K02966]
* TA09350: 40S ribosomal protein S20, putative [K02969]
* TA10255: 40S ribosomal protein S21, putative [K02971]
* TA18035: 40s ribosomal protein s23, putative [K02973]
* TA07530: 40S ribosomal protein S24, putative [K02974]
* TA02965: 40S ribosomal S25 protein, putative [K02975]
* TA16405: 40S ribosomal protein S26e, putative [K02976]
* TA02525: 40S ribosomal protein S27, putative [K02978]
* TA10160: S27 ribosomal protein, putative [K02977]
* TA04505: 40S ribosomal protein S28, putative [K02979]
* TA12000: ribosomal protein s29, putative [K02980]
* TA07650: guanine-nucleotide binding protein, putative [K14753]
* TA12665: ribosomal protein S9/S16, putative [K02996]
* TA18175: ribosomal protein s9, putative [K02996]
* TA20845: ribosomal protein s15, mitochondrial precursor, putative [K02956]
* TA10305: ribosomal protein S17, putative [K02961]
* TA19100: hypothetical protein, conserved [K17408]
* TA10330: hypothetical protein, conserved [K17413]
* TA20270: 60S ribosomal protein l3, putative [K02925]
* TA13910: 60S ribosomal subunit protein L4/L1, putative [K02930]
* TA14890: 60S ribosomal protein l5, putative [K02932]
* TA08710: 60S ribosomal protein L6, putative [K02934]
* TA17230: 60S ribosomal protein l7-a, putative [K02937]
* TA18030: 60S ribosomal protein l7, putative [K02937]
* TA14895: 60S ribosomal protein l7a, putative [K02936]
* TA17025: 60S ribosomal protein L2/L8, putative [K02938]
* TA20850: ribosomal protein l6, putative [K02940]
* TA15385: 60S ribosomal protein l10, putative [K02866]
* TA09180: 60S ribosomal L1/L10a protein, putative [K02865]
* TA21110: 60S ribosomal protein l11a, putative [K02868]
* TA07620: 60S ribosomal protein L12, putative [K02870]
* TA19380: 60S ribosomal protein l13, putative [K02873]
* TA08170: 60S ribosomal protein L13, putative [K02872]
* TA02825: 60S ribosomal protein L14, putative [K02875]
* TA18090: 60S ribosomal protein l15, putative [K02877]
* TA14750: 60S ribosomal protein L17, putative [K02880]
* TA15200: 60S ribosomal subunit protein L18, putative [K02883]
* TA15210: 60S ribosomal subunit protein L18, putative [K02882]
* TA05445: 60S ribosomal protein L19, putative [K02885]
* TA15220: 60S ribosomal protein l21, putative [K02889]
* TA08205: 60S ribosomal protein L22, putative [K02891]
* TA12535: 60S ribosomal protein L23, putative [K02894]
* TA17715: 60S ribosomal protein l25, putative [K02893]
* TA02535: 60S ribosomal L24 protein, putative [K02896]
* TA03415: 60S ribosomal protein L24/L30, putative [K02896]
* TA10065: 60S ribosomal protein L26, putative [K02898]
* TA14565: ribosomal protein l27, putative [K02901]
* TA12500: 60S ribosomal protein L27a, putative [K02900]
* TA14730: ribosomal protein l29, putative [K02905]
* TA12435: 60S ribosomal protein L30, putative [K02908]
* TA06425: 60S ribosomal protein L31, putative [K02910]
* TA08390: 60S ribosomal protein L32, putative [K02912]
* TA04840: 60S ribosomal L34 protein, putative [K02915]
* TA06650: 60S ribosomal protein L35, putative [K02918]
* TA18050: 60S ribosomal protein l35a, putative [K02917]
* TA07390: 60S ribosomal protein L36, putative [K02920]
* TA12060: 60S ribosomal protein l37, putative [K02922]
* TA04180: 60S ribosomal protein L37a(e), putative [K02921]
* TA21360: 60S ribosomal protein L38, putative [K02923]
* TA16165: ubiquitin/60S ribosomal fusion protein, putative [K02927]
* TA08665: 60S ribosomal protein L44, putative [K02929]
* TA21355: ribosomal phosphoprotein P0, putative [K02941]
* TA10385: 60S ribosomal protein P1, putative [K02942]
* TA12815: 60S acidic ribosomal protein p2, putative [K02943]
* TA16445: chloroplast ribosomal protein L1 or 50S ribosomal protein L10, putative [K02863]
* TA10270: 50S ribosomal protein L3, putative [K02906]
* TA06235: hypothetical protein, conserved [K02926]
* TA05670: ribosomal protein L11, putative [K02867]
* TA15030: ribosomal protein l7/l12, mitochondrial/apicoplast, putative [K02935]
* TA21030: ribosomal protein l13, putative [K02871]
* TA02700: ribosomal protein L15, putative [K02876]
* TA02775: ribosomal protein L15, putative [K02876]
* TA02695: 50S ribosomal protein L17, putative [K02879]
* TA02795: 50 ribosomal protein L17, putative [K02879]
* TA12930: ribosomal protein L20, putative [K02887]
* TA11255: 50S ribosomal protein L21, putative [K02888]
* TA16490: ribosomal protein L23 (or L25), putative [K02892]
* TA11780: 50s ribosomal subunit l24, putative [K02895]
* TA15440: 50S ribosomal protein l24, putative [K02895]
* TA07265: hypothetical protein, conserved [K02902]
* TA12385: hypothetical protein, conserved [K17424]
* TA10930: hypothetical protein, conserved [K17427]
* TA07915: hypothetical protein, conserved [K17428]
* TA10250: mitochondrial large subunit ribosomal protein, putative [K17430]
* TA08810: hypothetical protein, conserved [K17435]

This pathway is Ribosome - Theileria annulata.
KEGG pathway tan03010
Class: Genetic Information Processing > Translation
